Organism: Stenotrophomonas koreensis. Proteins placed by automatic annotation (unreviewed entries).

Sub-pathway: protoheme from protoporphyrin-IX
Step 1 of 1: protoporphyrin ferrochelatase (EC 4.98.1.1); coproporphyrin ferrochelatase (EC 4.99.1.9). Genes: hemH (ABB25_07065, A0A0R0BWK9)
  heme b + 2 H(+) = protoporphyrin IX + Fe(2+) [RHEA:22584]
  Fe-coproporphyrin III + 2 H(+) = coproporphyrin III + Fe(2+) [RHEA:49572]

Not placed at a step:
Other members. Genes: ABB25_06720 (A0A0R0BWQ9)

Pathway: protoheme biosynthesis (porphyrin-containing compound metabolism) in Stenotrophomonas koreensis.
